L-lysine degradation via saccharopine pathway in Lachancea meyersii CBS 8951

Class: Amino-acid degradation. Proteins placed by automatic annotation (unreviewed entries).

Other members. Genes: LAME_0G07338G (A0A1G4K7X6)
